Exchange and demand reactions in Thioalkalivibrio halophilus HL17
Subsystem of EMBL GEMs Thioalkalivibrio halophilus HL17, a genome-scale metabolic model of Thioalkalivibrio halophilus HL17. It holds 113 reactions.

Boundary reactions, extracellular space, both ways: D-Glucose; H2O; H+; L-Leucine; 3-Methylbutanoic acid; 4-Aminobenzoate; 4-Hydroxybenzoate; Chloride; L-Arabinose; Acetaldehyde; Acetate; Choline; Phosphate; Ammonium; D-Alanyl-D-alanine; L-Cysteine; L-Threonine; L-Arginine; Allantoin; Cys-Gly; D Arabinose; Fe3+; Ornithine; L-Phenylalanine; Arsenite; Arsenate; Potassium; L-Proline; Methanol; Butyrate (n-C4:0); Benzoate; Calcium; Citrate; Magnesium; Mn2+; Co2+; Zinc; Formate; Cold adapted KDO(2)-lipid (A); Oxalate; CO2; Cytosine; Cu2+; Cu+; Cyanate; O2; L-Glutamate; Dodecanoate (n-C12:0); D-Lactate; Deoxyribose; Hexadecanoate (n-C16:0); Hexadecenoate (n-C16:1); Octadecanoate (n-C18:0); Octadecenoate (n-C18:1); Tetradecanoate (n-C14:0); Ethanesulfonate; Ethanol; H2; Fe2+; Enterochelin; Fe-enterobactin; D-Fructose; Sn-Glycero-3-phosphoethanolamine; D-Galactose; D-Gluconate; D-Glucuronate; Glycerol 3-phosphate; Glycine betaine; Glycogen; Glycerol; 4-Amino-4-deoxy-L-arabinose modified core oligosaccharide lipid A (G. metallireducens, variant 1); Guanine; Hydrogen sulfide; Protoheme; Hypoxanthine; Isobutyrate; L-Isoleucine; Indole; Myo-Inositol; KDO(2)-lipid IV(A); KDO(2)-lipid (A); Maltoheptaose; Molybdate; Methanesulfonate; Nitrite; UMP; Nitrate; Nitric oxide; Uridine; Phenylacetic acid; Phosphonate; L-Prolinylglycine; Putrescine; Pyruvate; Sulfate; L-Valine; Spermidine; Urea; Sulfite; Sulfur; Toluene; Thiosulfate; Tetradecenoate (n-C14:1); Trithionate; Undecaprenyl phosphate; Xanthosine; D-Xylose.

Boundary reactions, cytosol, leaves the system: 2-Octaprenyl-6-hydroxyphenol; 4-Hydroxy-benzyl alcohol; 5'-deoxyribose; Bis-molybdopterin guanine dinucleotide; Lipoate (protein bound); Siroheme.